# Protein homeostasis > autophagy > initiation complex > kinase component ATG1

Organism: Amborella trichopoda
Source: MapMan bin assignment (PLAZA 5.0)

Genes assigned to this bin (3):
- ATR0559G304
- ATR0661G125
- ATR0680G151

Identifier: 19.3.1.1
Parent bin: Protein homeostasis > autophagy > initiation complex
